A KEGG organism pathway
Organism: Galeopterus variegatus (Sunda flying lemur) (Eukaryotes > Animals > Mammals > Dermoptera)
Projected from a reference pathway through KEGG orthologs, so not all of it need apply to this organism.

Interactions and regulation (reference wiring, genes placed by orthology)
  4-Aminobutanoate activates GABRA2 group (GABRA2, GABRA1, GABRA6, GABRA4, GABRB1, GABRG1, GABRD, GABRE, GABRQ, GABRP, GABRR2, GABRR1, GABRR3, 103609465 [GABRA], 103591492 [GABRB], 103606393 [GABRG]).
  Acetylcholine activates CHRNA4/CHRNB2.
  Nicotine binds CHRNA4/CHRNB2.
  Acetylcholine activates 103585251 [CHRNA7].
  Nicotine activates 103585251 [CHRNA7].
  L-Glutamate activates GRIN1 group (GRIN1, GRIN2A, GRIN2B, GRIN2C, GRIN2D, GRIN3A, GRIN3B) and GRIA1 group (GRIA1, GRIA2, GRIA3, 103606234 [GRIA4]).

Genes
  CACNA1A (103595819): voltage-dependent P/Q-type calcium channel subunit alpha-1A [K04344]
  CHRNA4 (103596252): neuronal acetylcholine receptor subunit alpha-4 isoform X1 [K04806]
  103585251: neuronal acetylcholine receptor subunit alpha-7 [K04809]
  CHRNB2 (103608112): LOW QUALITY PROTEIN: neuronal acetylcholine receptor subunit beta-2 [K04813]
  103604574: voltage-dependent calcium channel N type alpha-1B [K04849]
  GABRA2 (103592516): gamma-aminobutyric acid receptor subunit alpha-2 isoform X1 [K05175]
  GABRA1 (103594052): gamma-aminobutyric acid receptor subunit alpha-1 [K05175]
  GABRA6 (103594053): gamma-aminobutyric acid receptor subunit alpha-6 [K05175]
  GABRA4 (103600150): gamma-aminobutyric acid receptor subunit alpha-4 [K05175]
  103609465: gamma-aminobutyric acid receptor subunit alpha [K05175]
  103591492: gamma-aminobutyric acid receptor subunit beta [K05181]
  GABRB1 (103596534): gamma-aminobutyric acid receptor subunit beta-1 [K05181]
  GABRD (103604296): gamma-aminobutyric acid receptor subunit delta [K05184]
  GABRE (103607131): gamma-aminobutyric acid receptor subunit epsilon [K05185]
  GABRG1 (103601791): gamma-aminobutyric acid receptor subunit gamma-1 [K05186]
  103606393: gamma-aminobutyric acid receptor subunit gamma [K05186]
  GABRP (103605647): gamma-aminobutyric acid receptor subunit pi isoform X1 [K05189]
  GABRR2 (103586085): gamma-aminobutyric acid receptor subunit rho-2 [K05190]
  GABRR1 (103597404): gamma-aminobutyric acid receptor subunit rho-1 [K05190]
  GABRR3 (103599653): gamma-aminobutyric acid receptor subunit rho-3 [K05190]
  GABRQ (103610927): gamma-aminobutyric acid receptor subunit theta [K05192]
  GRIA1 (103602798): glutamate receptor 1 isoform X1 [K05197]
  GRIA2 (103606746): glutamate receptor 2 [K05198]
  GRIA3 (103591966): glutamate receptor 3 isoform X1 [K05199]
  103606234: glutamate receptor 4 [K05200]
  GRIN1 (103593496): glutamate receptor ionotropic, NMDA 1 isoform X1 [K05208]
  GRIN2A (103590387): glutamate receptor ionotropic, NMDA 2A [K05209]
  GRIN2B (103592420): glutamate receptor ionotropic, NMDA 2B [K05210]
  GRIN2C (103603698): glutamate receptor ionotropic, NMDA 2C [K05211]
  GRIN2D (103587773): glutamate receptor ionotropic, NMDA 2D [K05212]
  GRIN3A (103604523): glutamate receptor ionotropic, NMDA 3A [K05213]
  GRIN3B (103603494): glutamate receptor ionotropic, NMDA 3B [K05214]
  SLC17A7 (103592610): vesicular glutamate transporter 1 [K12302]
  SLC17A8 (103596084): vesicular glutamate transporter 3 [K12302]
  SLC17A6 (103606169): vesicular glutamate transporter 2 [K12302]
  SLC32A1 (103592642): vesicular inhibitory amino acid transporter [K15015]

The pathway described above: Nicotine addiction - Galeopterus variegatus (Sunda flying lemur)
KEGG pathway gvr05033
Class: Human Diseases > Substance dependence
